Biotin biosynthesis in Nelumbo nucifera

Class: Cofactor biosynthesis. Proteins placed by automatic annotation (unreviewed entries).

Other members. Genes: LOC104598295 (A0A1U8A1J0), LOC104603186 (A0A1U8AD92), HUJ06_001727 (A0A822ZF37), HUJ06_003972 (A0A822ZKQ1)
